KBase model GCF_000025125.1: Peptidoglycan biosynthesis
Organism: Candidatus Atelocyanobacterium thalassa isolate ALOHA
6 reactions and 3 genes.
The model file names no subsystems; reactions are grouped by the subsystem or pathway that their identifiers have in BiGG, VMH, KEGG or MetaCyc, so a group may be only a fragment of its pathway.

1. Undecaprenyl-diphospho-N-acetylmuramoyl-(N-acetylglucosamine)-L-alanyl-gamma-D-glutamyl-L-lysyl-D-alanyl-D-alanine:ammonia ligase (ADP-forming) (rxn03407_c0), EC 6.3.5.-
   ATP + NH3 + Undecaprenyl-diphospho-N-acetylmuramoyl-(N-acetylglucosamine)-L-alanyl-gamma-D-glutamyl-L-lysyl-D-alanyl-D-alanine => ADP + Phosphate + H+ + Undecaprenyl-diphospho-N-acetylmuramoyl-(N-acetylglucosamine)-L-alanyl-D-isoglutaminyl-L-lysyl-D-alanyl-D-alanine  (cytosol)
   Genes: UCYN_RS05600

2. Undecaprenyl-diphosphate phosphohydrolase (rxn03901_c0), EC 3.6.1.27
   H2O + Bactoprenyl diphosphate => Phosphate + 2 H+ + Undecaprenylphosphate  (cytosol)
   Genes: UCYN_RS04325

3. UDPMurAc(oyl-L-Ala-D-gamma-Glu-L-Lys-D-Ala-D-Ala):undecaprenyl-phosphate phospho-N-acetylmuramoyl-pentapeptide-transferase (rxn03903_c0), EC 2.7.8.13
   Undecaprenylphosphate + UDPMurAc(oyl-L-Ala-D-gamma-Glu-L-Lys-D-Ala-D-Ala) <=> UMP + MurAc(oyl-L-Ala-D-gamma-Glu-L-Lys-D-Ala-D-Ala)-diphospho- undecaprenol  (cytosol)
   Genes: UCYN_RS00585

4. UDP-N-acetylmuramoyl-L-alanyl-gamma-D-glutamyl-meso-2,6-diaminopimeloyl-D-alanyl-D-alanine:undecaprenyl-phosphate phospho-N-acetylmuramoyl-pentapeptide-transferase (rxn03904_c0), EC 2.7.8.13
   Undecaprenylphosphate + UDP-N-acetylmuramoyl-L-alanyl-D-glutamyl-6-carboxy-L-lysyl-D-alanyl- D-alanine <=> UMP + Undecaprenyl-diphospho-N-acetylmuramoyl-L-alanyl-D-glutamyl-meso-2-6-diaminopimeloyl-D-alanyl-D-alanine  (cytosol)
   Genes: UCYN_RS00585

5. UDP-N-acetyl-D-glucosamine:undecaprenyl-diphospho-N-acetylmuramoyl-L-alanyl-gamma-D-glutamyl-meso-2,6-diaminopimeloyl-D-alanyl-D-alanine 4-beta-N-acetylglucosaminlytransferase (rxn03408_c0), EC 2.4.1.227
   UDP-N-acetylglucosamine + Undecaprenyl-diphospho-N-acetylmuramoyl-L-alanyl-D-glutamyl-meso-2-6-diaminopimeloyl-D-alanyl-D-alanine => UDP + Undecaprenyl-diphospho-N-acetylmuramoyl--N-acetylglucosamine-L-ala-D-glu-meso-2-6-diaminopimeloyl-D-ala-D-ala  (cytosol)

6. Undecaprenyl-diphospho-N-acetylmuramoyl-(N-acetylglucosamine)- (rxn03409_c0), EC 6.3.1.2
   ATP + NH3 + Undecaprenyl-diphospho-N-acetylmuramoyl--N-acetylglucosamine-L-ala-D-glu-meso-2-6-diaminopimeloyl-D-ala-D-ala => ADP + Phosphate + H+ + Undecaprenyl-diphospho-N-acetylmuramoyl-(N-acetylglucosamine)-L-alanyl-D-glutaminyl-meso-2,6-diaminopimeloyl-D-alanyl-D-alanine  (cytosol)
   Genes: UCYN_RS05600

Genes: UCYN_RS00585, UCYN_RS05600, UCYN_RS04325